Pathway: Selenocompound metabolism - Weissella jogaejeotgali
KEGG pathway wjo00450
Organism: Weissella jogaejeotgali (Prokaryotes > Bacteria > Bacilli > Weissella)
Derived from the reference map by orthology, which does not show that the pathway is active here.
Only part of this genome's gene assignments is listed here.
Class: Metabolism > Metabolism of other amino acids

[Reactions]
- L-Selenocysteine => L-Alanine + Hydrogen selenide. L-Selenocysteine + Reduced acceptor <=> Hydrogen selenide + L-Alanine + Acceptor (R03599, EC 4.4.1.16). Catalysed by cysteine desulfurase / selenocysteine lyase: FOL01_1850.
- L-Selenocysteine => L-Selenocystathionine. O-Phosphorylhomoserine + L-Selenocysteine <=> L-Selenocystathionine + Orthophosphate (R04944, EC 2.5.1.48). Catalysed by cystathionine gamma-synthase: FOL01_1979.
- L-Selenocystathionine => Selenohomocysteine. L-Selenocystathionine + H2O <=> Selenohomocysteine + Ammonia + Pyruvate (R04941, EC 4.4.1.13). Catalysed by cysteine-S-conjugate beta-lyase: FOL01_0208, FOL01_1980.
- L-Selenomethionine => Selenomethionyl-tRNA(Met). ATP + L-Selenomethionine + tRNA(Met) <=> AMP + Diphosphate + Selenomethionyl-tRNA(Met) (R04773, EC 6.1.1.10). Catalysed by methionyl-tRNA synthetase: FOL01_0023.
- L-Selenocysteine => L-Selenocystathionine. O-Succinyl-L-homoserine + L-Selenocysteine <=> L-Selenocystathionine + Succinate (R04946, EC 2.5.1.48). Catalysed by cystathionine gamma-synthase: FOL01_1979.
- Selenite => Hydrogen selenide. Hydrogen selenide + 3 NADP+ + 3 H2O <=> Selenite + 3 NADPH + 5 H+ (R03596, EC 1.8.1.9). Catalysed by thioredoxin reductase (NADPH): FOL01_0511.
- Methylselenic acid => Methaneselenol. 2 NADPH + 2 H+ + Methylselenic acid <=> 2 NADP+ + 2 H2O + Methaneselenol (R09372, EC 1.8.1.9). Catalysed by thioredoxin reductase (NADPH): FOL01_0511.
